# IgSF CAM signaling - Salvelinus namaycush (lake trout) (part 1 of 2)
KEGG pathway snh04517
Organism: Salvelinus namaycush (lake trout) (Eukaryotes > Animals > Fishes > other Teleostei)
Derived from the reference map by orthology, which does not show that the pathway is active here.

Interactions and regulation (reference wiring, genes placed by orthology)
* 120054170 [NRCAM] binds 120054170 [NRCAM].
* 120054170 [NRCAM] activates ank3a group (ank3a, 120030209 [ANK2], 120049577 [ANK2], 120036473 [ANK3], 120037340 [ANK3], 120046589 [ANK3]), 120019576 [EZR]/120024426 [EZR]/120035911 [EZR] and kcnq3/120022102 [KCNQ2].
* ank3a group binds sptbn4a group (sptbn4a, sptbn5, sptan1, 120017709 [SPTBN1_4_5], 120018661 [SPTBN1_4_5], 120029154 [SPTBN1_4_5], 120032363 [SPTBN1_4_5], 120046604 [SPTBN1_4_5], 120064909 [SPTBN1_4_5], 120020896 [SPTAN], 120021052 [SPTBN2], 120057259 [SPTBN2]).
* 120019576 [EZR]/120024426 [EZR]/120035911 [EZR] binds 120038727 [ACTB_G1] group (120038727 [ACTB_G1], 120041380 [ACTB_G1], 120042723 [ACTB_G1], 120043634 [ACTB_G1]).
* f11r.1/120066034 [F11R] binds f11r.1/120066034 [F11R].
* f11r.1/120066034 [F11R] activates 120019714 [AF6]/120024176 [AF6]/120060078 [AF6], 120048027 [RAPGEF2]/120062243 [RAPGEF2], the complex of 120020398 [PARD3]/120028005 [PARD3]/120055864 [PARD3] + pard6ga group (pard6ga, pard6a, 120022222 [PARD6], 120027467 [PARD6], 120059354 [PARD6], 120061473 [PARD6], 120066676 [PARD6]) + 120020101 [PRKCI]/120056151 [PRKCI] and tjp1a group (tjp1a, tjp1b, 120025359 [TJP1], 120065974 [TJP1], 120021726 [TJP2], 120025718 [TJP2], 120063471 [TJP2]).
* 120048027 [RAPGEF2]/120062243 [RAPGEF2] activates 120058606 [RAP1A] group (120058606 [RAP1A], 120059240 [RAP1A], 120061134 [RAP1A], 120065036 [RAP1A], 120050139 [RAP1B]).
* 120019714 [AF6]/120024176 [AF6]/120060078 [AF6] activates 120058606 [RAP1A] group.
* 120042039 [CNTN1] group (120042039 [CNTN1], 120042930 [CNTN1], 120053314 [CNTN1], 120066463 [CNTN1], 120021681 [CNTN2], 120064799 [CNTN2]) binds 120054170 [NRCAM].
* 120030408 [NTN1] binds 120026128 [DCC].
* 120026128 [DCC] activates ptk2aa group (ptk2aa, 120022156 [PTK2], 120048831 [PTK2], 120048834 [PTK2]), 120018241 [PAK1]/120028675 [PAK1] and plcg1/plcg2/120054971 [PLCG1].
* ptk2aa group activates src group (src, 120019668 [FYN], 120024183 [FYN], 120026609 [SRC], 120059156 [SRC], 120064659 [SRC]).
* src group activates 120059011 [RHOA] group (120059011 [RHOA], 120059302 [RHOA], 120059445 [RHOA], 120061242 [RHOA], 120061269 [RHOA], 120063372 [RHOA], 120065029 [RHOA], 120065359 [RHOA]).
* plcg1/plcg2/120054971 [PLCG1] activates D-myo-Inositol 1,4,5-trisphosphate.
* 120018241 [PAK1]/120028675 [PAK1] activates 120022191 [CDC42] group (120022191 [CDC42], 120027141 [CDC42], 120048613 [CDC42], 120048723 [CDC42], 120059210 [CDC42], 120060785 [CDC42], 120061169 [CDC42], 120065151 [CDC42]) and 120030096 [RAC1] group (120030096 [RAC1], 120040646 [RAC1], 120040650 [RAC1], 120046821 [RAC1]).
* 120030408 [NTN1] binds the complex of unc5c + 120026128 [DCC].
* The complex of unc5c + 120026128 [DCC] activates ptpn11a group (ptpn11a, 120025952 [PTPN11], 120059394 [PTPN11], 120060938 [PTPN11]).
* 120026609 [SRC] group (src, 120026609 [SRC], 120059156 [SRC], 120064659 [SRC]) activates the complex of unc5c + 120026128 [DCC] by phosphorylation.
* ptk2aa group activates the complex of unc5c + 120026128 [DCC] by phosphorylation.
* 120022004 [ITGA5] group (120022004 [ITGA5], 120059260 [ITGA5], 120061104 [ITGA5], 120065410 [ITGA5], 120034336 [ITGB3], 120035613 [ITGB3], 120046295 [ITGB3]) binds f11r.1/120066034 [F11R].
* 120022762 [ITGAL] group (120022762 [ITGAL], 120027434 [ITGAL], 120032973 [ITGAL], 120058197 [ITGB2], 120063857 [ITGB2]) binds f11r.1/120066034 [F11R].
* jam2a group (jam2a, 120050444 [JAM2], 120058122 [JAM2], 120063980 [JAM2]) binds jam2a group.
* jam2a group activates the complex of 120020398 [PARD3]/120028005 [PARD3]/120055864 [PARD3] + pard6ga group + 120020101 [PRKCI]/120056151 [PRKCI] and tjp1a group.
* 120033164 [ITGA4] group (120033164 [ITGA4], 120058536 [ITGA4], 120064267 [ITGA4], 120020400 [ITGB1], 120028082 [ITGB1], 120028090 [ITGB1], 120028104 [ITGB1], 120051200 [ITGB1], 120055862 [ITGB1]) binds jam2a group.
* 120059590 [L1CAM]/120061010 [L1CAM] binds 120059590 [L1CAM]/120061010 [L1CAM].
* 120059590 [L1CAM]/120061010 [L1CAM] activates kdr, fgfr1b group (fgfr1b, fgfr1a, 120025797 [FGFR1], 120066669 [FGFR1]), 120020399 [NRP1] group (120020399 [NRP1], 120027817 [NRP1], 120051199 [NRP1], 120055863 [NRP1]), ank3a group, 120019576 [EZR]/120024426 [EZR]/120035911 [EZR] and 120058045 [MAP2]/120063923 [MAP2].
* 120058045 [MAP2]/120063923 [MAP2] binds tubb4ba group (tubb4ba, tubb6, 120020941 [TUBA], 120020942 [TUBA], 120033621 [TUBA], 120043002 [TUBA], 120044751 [TUBA], 120044849 [TUBA], 120051511 [TUBA], 120051512 [TUBA], 120058578 [TUBA], 120059142 [TUBA], 120059144 [TUBA], 120059145 [TUBA], 120059243 [TUBA], 120060683 [TUBA], 120061064 [TUBA], 120061066 [TUBA], 120062046 [TUBA], 120062056 [TUBA], 120062066 [TUBA], 120064058 [TUBA], 120064059 [TUBA], 120064060 [TUBA], 120065257 [TUBA], 120065258 [TUBA], 120066757 [TUBA], 120020051 [TUBB], 120022105 [TUBB], 120025271 [TUBB], 120026852 [TUBB], 120030774 [TUBB], 120033136 [TUBB], 120034053 [TUBB], 120034119 [TUBB], 120039561 [TUBB], 120039569 [TUBB], 120039631 [TUBB], 120046705 [TUBB], 120047693 [TUBB], 120048156 [TUBB], 120048471 [TUBB], 120051226 [TUBB], 120055571 [TUBB], 120057721 [TUBB], 120062364 [TUBB], 120063129 [TUBB]).
* 120042039 [CNTN1] group binds 120059590 [L1CAM]/120061010 [L1CAM].
* robo3/120031282 [ROBO3] activates 120028485 [ROBO1].
* 120028485 [ROBO1] activates 120021269 [SRGAP]/120021596 [SRGAP]/120042516 [SRGAP] and 120021211 [ABL1]/120025692 [ABL1].
* 120028485 [ROBO1] inhibits akt2 group (akt2, akt3a, 120019020 [AKT], 120021584 [AKT], 120023179 [AKT], 120023915 [AKT], 120028361 [AKT], 120033010 [AKT], 120057353 [AKT], 120060247 [AKT], 120065545 [AKT]).
* 120021211 [ABL1]/120025692 [ABL1] inhibits ctnnb1 by phosphorylation.
* ctnnb1 binds cdh2 group (cdh2, 120020307 [CDH2], 120052102 [CDH2], 120055306 [CDH2]).
* 120021269 [SRGAP]/120021596 [SRGAP]/120042516 [SRGAP] inhibits 120022191 [CDC42] group and 120059011 [RHOA] group.
* akt2 group inhibits 120033312 [GSK3B] group (120033312 [GSK3B], 120051240 [GSK3B], 120058450 [GSK3B], 120064165 [GSK3B]) by phosphorylation.
* 120033312 [GSK3B] group inhibits ctnnb1 by phosphorylation.
* igsf5a/120018153 [JAM4] binds igsf5a/120018153 [JAM4].
* igsf5a/120018153 [JAM4] activates 120061350 [AIP3].
* 120051118 [CXADR]/120057071 [CXADR] binds 120051118 [CXADR]/120057071 [CXADR].
* 120051118 [CXADR]/120057071 [CXADR] activates tjp1b group (tjp1a, tjp1b, 120025359 [TJP1], 120065974 [TJP1]) and 120061350 [AIP3].
* 120061350 [AIP3] activates 120058606 [RAP1A] group.
* 120021269 [SRGAP]/120021596 [SRGAP]/120042516 [SRGAP] inhibits the complex of myh11a group (myh11a, 120032606 [MYH9s], 120032678 [MYH9s], 120032679 [MYH9s], 120032682 [MYH9s], 120032938 [MYH9s], 120038593 [MYH9s], 120044586 [MYH9s], 120046342 [MYH9s], 120046403 [MYH9s], 120066681 [MYH9s], 120066805 [MYH9s]) + myl6 group (myl6, 120027963 [MYL12], 120051148 [MYL12], 120064176 [MYL9], 120065397 [MYL9], 120059083 [MYL6], 120061014 [MYL6], 120065181 [MYL6]).
* The complex of 120031749 [WASL] group (120031749 [WASL], 120049898 [WASL], 120052380 [WASL], 120066626 [WASL]) + pak2b group (pak2b, 120018309 [PAK4], 120028561 [PAK4], 120023311 [PAK6], 120024257 [PAK6], 120059973 [PAK6], 120018241 [PAK1], 120028675 [PAK1], 120035285 [PAK2], 120052497 [PAK2], 120021523 [PAK3], 120056607 [PAK3], 120019508 [PAK5], 120024481 [PAK5]) activates 120038727 [ACTB_G1] group.
* 120018169 [ESAM] binds 120018169 [ESAM].
* 120018169 [ESAM] activates 120061350 [AIP3].
* 120018515 [ASAM] binds 120018515 [ASAM].
* 120018515 [ASAM] activates tjp1b group.
* 120042930 [CNTN1] group (120042039 [CNTN1], 120042930 [CNTN1], 120053314 [CNTN1], 120066463 [CNTN1]) binds 120042930 [CNTN1] group.
* 120042930 [CNTN1] group activates epb41l3a group (epb41l3a, 120019693 [EPB41L1_2_3], 120019915 [EPB41L1_2_3], 120024086 [EPB41L1_2_3], si:dkey-178k16.1) and 120019668 [FYN]/120024183 [FYN].
* epb41l3a group binds sptan1 group (sptan1, 120020896 [SPTAN], 120021052 [SPTBN2], 120057259 [SPTBN2]).
* 120059590 [L1CAM]/120061010 [L1CAM] binds 120042930 [CNTN1] group.
* 120054170 [NRCAM] binds 120042930 [CNTN1] group.
* ptprz1a group (ptprz1a, 120031800 [PTPRZ], 120049890 [PTPRZ], 120051783 [PTPRZ]) binds 120042930 [CNTN1] group.
* 120021681 [CNTN2]/120064799 [CNTN2] binds 120021681 [CNTN2]/120064799 [CNTN2].
* 120021681 [CNTN2]/120064799 [CNTN2] activates epb41l3a group, 120040729 [KCNA1] group (120040729 [KCNA1], 120053541 [KCNA1], 120066782 [KCNA1], 120037998 [KCNA2], 120039924 [KCNA6]) and 120020021 [LYN]/120055886 [LYN].
* 120033971 [CNTNAP1]/120044005 [CNTNAP1] activates 120042930 [CNTN1] group.
* 120028485 [ROBO1] activates unc5c, 120022191 [CDC42] group, pxnb group (pxnb, 120062595 [PXN], 120062735 [PXN], 120064599 [PXN]) and 120018343 [GIT1].
* unc5c inhibits kdr.
* 120018343 [GIT1] inhibits 120019099 [ARF6] group (120019099 [ARF6], 120023659 [ARF6], 120024109 [ARF6], 120060320 [ARF6]).
* 120019099 [ARF6] group activates 120030096 [RAC1] group.
* pxnb group inhibits 120019099 [ARF6] group.
* 120022191 [CDC42] group activates 120030042 [BAIAP2] group (120030042 [BAIAP2], 120030940 [BAIAP2], 120043715 [BAIAP2], 120045975 [BAIAP2], 120047266 [BAIAP2], 120060841 [BAIAP2], 120060842 [BAIAP2]).
* 120030042 [BAIAP2] group indirectly activates 120038727 [ACTB_G1] group.
* ptprsa group (ptprsa, 120030233 [PTPRD], 120036727 [PTPRD], 120049659 [PTPRD], 120051885 [PTPRF], 120055014 [PTPRF], 120055420 [PTPRF], 120020588 [PTPRS], 120054616 [PTPRS], 120056033 [PTPRS]) binds ptprsa group.
* ptprsa group activates caskb/caska/120058519 [CASK] and triob group (triob, 120022062 [TRIO], 120026857 [TRIO], 120048492 [TRIO]).
* triob group activates 120059011 [RHOA] group and 120030096 [RAC1] group.
* lrfn5a group (lrfn5a, 120019014 [LRFN5], 120024377 [LRFN5], 120060040 [LRFN5]) binds ptprsa group.
* 120045508 [LRRC4B] binds ptprsa group.
* 120066005 [LRRC4C] binds 120051885 [PTPRF]/120055014 [PTPRF]/120055420 [PTPRF].
* ncam1a group (ncam1a, 120028438 [NCAM], 120031229 [NCAM], 120033168 [NCAM], 120047214 [NCAM], 120047216 [NCAM], 120050711 [NCAM], 120057429 [NCAM]) binds 120021681 [CNTN2]/120064799 [CNTN2].
* 120059590 [L1CAM]/120061010 [L1CAM] binds 120021681 [CNTN2]/120064799 [CNTN2].
* 120054170 [NRCAM] binds 120021681 [CNTN2]/120064799 [CNTN2].
* 120064178 [APP] binds 120021681 [CNTN2]/120064799 [CNTN2].
* ptprz1a group binds 120021681 [CNTN2]/120064799 [CNTN2].
* 120019831 [CNTNAP2]/120050588 [CNTNAP2]/120055273 [CNTNAP2] activates 120021681 [CNTN2]/120064799 [CNTN2].
* nphs1 binds nphs1 and 120020302 [KIRREL] group (120020302 [KIRREL], 120028461 [KIRREL], 120031509 [KIRREL], 120048549 [KIRREL], 120049673 [KIRREL], 120055411 [KIRREL], 120056781 [KIRREL]).
* 120020302 [KIRREL] group activates 120024575 [CD2AP], tjp1b group, 120033750 [NCK2], the complex of 120020398 [PARD3]/120028005 [PARD3]/120055864 [PARD3] + pard6ga group + 120020101 [PRKCI]/120056151 [PRKCI] and caskb/caska/120058519 [CASK].
* 120033750 [NCK2] indirectly activates 120031749 [WASL] group.
* 120031749 [WASL] group indirectly activates arpc5b group (arpc5b, arpc4, actr3b, 120019987 [ARPC5], 120021569 [ARPC5], 120026307 [ARPC5], 120055516 [ARPC5], 120025016 [ARPC4], 120065087 [ARPC4], 120065206 [ARPC4], 120021238 [ARPC3], 120025754 [ARPC3], zgc:86896, 120033342 [ACTR3], 120050477 [ACTR3], 120058196 [ACTR3], 120063862 [ACTR3], 120030661 [ACTR2], 120032585 [ACTR2], 120035942 [ACTR2], 120036915 [ACTR2], 120049266 [ACTR2], 120065416 [ACTR2], 120033601 [ARPC2], 120051477 [ARPC2]).
* arpc5b group activates 120038727 [ACTB_G1] group.
* tjp1b group indirectly activates 120061350 [AIP3].
* 120061350 [AIP3] activates 120038727 [ACTB_G1] group.
* 120024575 [CD2AP] indirectly activates nphs2.
* nphs2 activates trpc6b/120056726 [TRPC6] and 120038727 [ACTB_G1] group.
* nphs1 activates 120024575 [CD2AP], tjp1b group, 120033750 [NCK2] and the complex of 120020398 [PARD3]/120028005 [PARD3]/120055864 [PARD3] + pard6ga group + 120020101 [PRKCI]/120056151 [PRKCI].
* 120020302 [KIRREL] group binds nphs1 and 120020302 [KIRREL] group.
* ntrk3a/120053194 [NTRK3] binds 120020588 [PTPRS] group (ptprsa, 120020588 [PTPRS], 120054616 [PTPRS], 120056033 [PTPRS]).
* 120020588 [PTPRS] group activates ctnnb1 by dephosphorylation.
* ctnnb1 binds 120024733 [CDH1]/120046244 [CDH1].
* 120021011 [LRRTM4] group (120021011 [LRRTM4], 120021016 [LRRTM4], 120025547 [LRRTM4], 120025549 [LRRTM4], 120051097 [LRRTM4], 120051112 [LRRTM4], 120062861 [LRRTM4], 120063209 [LRRTM4]) binds 120020588 [PTPRS] group.
* 120064002 [SLITRK5]/120050484 [SLITRK6]/120047513 [SLITRK2] binds 120020588 [PTPRS] group.
* 120028321 [IL1RAP] binds 120030233 [PTPRD]/120036727 [PTPRD]/120049659 [PTPRD].
* 120030233 [PTPRD]/120036727 [PTPRD]/120049659 [PTPRD] activates 120026812 [MTSS1]/120053504 [MTSS1].
* nlgn2a binds 120030233 [PTPRD]/120036727 [PTPRD]/120049659 [PTPRD].
* 120059302 [RHOA] group (120059011 [RHOA], 120059302 [RHOA], 120059445 [RHOA], 120061242 [RHOA], 120061269 [RHOA], 120063372 [RHOA], 120065029 [RHOA], 120065359 [RHOA], 120030096 [RAC1], 120040646 [RAC1], 120040650 [RAC1], 120046821 [RAC1]) indirectly activates ptk2aa group, 120053907 [BCAR1]/120066244 [BCAR1], pxnb group and mylk4a group (mylk4a, mylk2, 120020293 [MYLK], 120025069 [MYLK], 120034069 [MYLK], 120036028 [MYLK], 120046139 [MYLK], 120046354 [MYLK], 120051888 [MYLK], 120054301 [MYLK], 120058222 [MYLK], 120064442 [MYLK]).
* 120059302 [RHOA] group activates 120035147 [MSN] group (120035147 [MSN], 120042378 [MSN], 120045091 [MSN], 120057176 [MSN], 120033099 [RDX], 120051329 [RDX], 120058431 [RDX], 120064090 [RDX], 120019576 [EZR], 120024426 [EZR], 120035911 [EZR]) and actn1/120018314 [ACTN1_4]/120028814 [ACTN1_4].
* actn1/120018314 [ACTN1_4]/120028814 [ACTN1_4] binds 120038727 [ACTB_G1] group.
* 120035147 [MSN] group binds 120038727 [ACTB_G1] group.
* 120032664 [PRKCA] group (120032664 [PRKCA], 120065642 [PRKCA], 120042471 [PRKCB], 120036642 [PRKCG]) indirectly activates mapk12a group (mapk12a, mapk13, 120031745 [P38], 120031746 [P38], 120049930 [P38], 120049931 [P38], 120057678 [P38], 120058796 [P38], 120059107 [P38], 120060612 [P38], 120060986 [P38], 120065006 [P38], 120066420 [P38]), mapk10 group (mapk10, 120017495 [JNK], 120017496 [JNK], 120021529 [JNK], 120025947 [JNK], 120030103 [JNK], 120046176 [JNK], 120046442 [JNK], 120048203 [JNK]) and 120033084 [ERK] group (120033084 [ERK], 120037194 [ERK], 120042809 [ERK], 120052722 [ERK]).
* slitrk3a group (slitrk3a, 120033233 [SLITRK3], 120050781 [SLITRK3], 120047513 [SLITRK2]) binds 120030233 [PTPRD]/120036727 [PTPRD]/120049659 [PTPRD].
* nectin1a group (nectin1a, 120018206 [NECTIN3], 120028880 [NECTIN3], 120043703 [NECTIN3], 120057499 [NECTIN3], 120041559 [NECTIN1], 120020638 [NECTIN4], 120030242 [NECTIN4], 120049675 [NECTIN4], 120056063 [NECTIN4]) binds nectin1a/120041559 [NECTIN1].
* nectin1a/120041559 [NECTIN1] activates 120019714 [AF6]/120024176 [AF6]/120060078 [AF6].
* 120019714 [AF6]/120024176 [AF6]/120060078 [AF6] activates 120051542 [LMO7]/120058170 [LMO7]/120064476 [LMO7], ssx2ipa/120054589 [SSX2IP]/120056001 [SSX2IP], actn1/120018314 [ACTN1_4]/120028814 [ACTN1_4], 120017386 [SORBS1]/120046464 [SORBS1], 120030070 [VCL]/120045574 [VCL]/120046740 [VCL] and 120022191 [CDC42] group.
* ssx2ipa/120054589 [SSX2IP]/120056001 [SSX2IP] activates 120038727 [ACTB_G1] group.
* 120051542 [LMO7]/120058170 [LMO7]/120064476 [LMO7] activates 120038727 [ACTB_G1] group.
* actn1/120018314 [ACTN1_4]/120028814 [ACTN1_4] activates 120038727 [ACTB_G1] group.
* 120022191 [CDC42] group indirectly activates iqgap1.
* 120058606 [RAP1A] group indirectly activates iqgap1.
* 120017386 [SORBS1]/120046464 [SORBS1] activates 120038727 [ACTB_G1] group.
* 120030070 [VCL]/120045574 [VCL]/120046740 [VCL] activates 120038727 [ACTB_G1] group.
* 120018206 [NECTIN3] group (120018206 [NECTIN3], 120028880 [NECTIN3], 120043703 [NECTIN3], 120057499 [NECTIN3], 120022450 [NECTIN2], 120026916 [NECTIN2], 120030757 [NECTIN2], si:ch73-22o12.1) binds 120022450 [NECTIN2] group (120022450 [NECTIN2], 120026916 [NECTIN2], 120030757 [NECTIN2], si:ch73-22o12.1).
* 120022450 [NECTIN2] group activates 120019714 [AF6]/120024176 [AF6]/120060078 [AF6].
* cd226 binds 120022450 [NECTIN2] group.
* 120028880 [NECTIN3] group (nectin1a, 120018206 [NECTIN3], 120028880 [NECTIN3], 120043703 [NECTIN3], 120057499 [NECTIN3], 120041559 [NECTIN1], 120022450 [NECTIN2], 120026916 [NECTIN2], 120030757 [NECTIN2], si:ch73-22o12.1, 120020638 [NECTIN4], 120030242 [NECTIN4], 120049675 [NECTIN4], 120056063 [NECTIN4]) binds 120043703 [NECTIN3] group (120018206 [NECTIN3], 120028880 [NECTIN3], 120043703 [NECTIN3], 120057499 [NECTIN3]).
* 120043703 [NECTIN3] group activates 120019714 [AF6]/120024176 [AF6]/120060078 [AF6].
* 120041559 [NECTIN1] group (nectin1a, 120041559 [NECTIN1], 120020638 [NECTIN4], 120030242 [NECTIN4], 120049675 [NECTIN4], 120056063 [NECTIN4]) binds 120020638 [NECTIN4] group (120020638 [NECTIN4], 120030242 [NECTIN4], 120049675 [NECTIN4], 120056063 [NECTIN4]).
* 120020638 [NECTIN4] group activates 120019714 [AF6]/120024176 [AF6]/120060078 [AF6].
* 120048605 [CADM4] group (nectin1a, 120048605 [CADM4], 120056988 [CADM1], 120055413 [CADM3], 120041559 [NECTIN1]) binds 120055413 [CADM3].
* 120055413 [CADM3] activates caskb/caska/120058519 [CASK], mpp7a group (mpp7a, pals2b, pals2a, 120034514 [MPP3], 120044521 [MPP3], 120056236 [MPP3], 120027200 [MPP6]) and epb41l3a group.
* mpp7a group indirectly activates 120038727 [ACTB_G1] group.
* caskb/caska/120058519 [CASK] indirectly activates 120038727 [ACTB_G1] group.
* epb41l3a group indirectly activates 120038727 [ACTB_G1] group.
* 120056988 [CADM1] group (120056988 [CADM1], 120018206 [NECTIN3], 120028880 [NECTIN3], 120043703 [NECTIN3], 120057499 [NECTIN3], 120055413 [CADM3]) binds 120056988 [CADM1].
* 120056988 [CADM1] activates caskb/caska/120058519 [CASK], mpp7a group and epb41l3a group.
* 120030426 [CD84] group (120030426 [CD84], 120035066 [CD84], 120049751 [CD84], 120051961 [CD84], 120052182 [CD84], 120052791 [CD84]) binds 120030426 [CD84] group.
* 120030426 [CD84] group activates sh2d1ab/120055383 [SH2D1A]/120055385 [SH2D1A], 120028113 [SH2D1B]/120050594 [SH2D1B], 120048592 [PTPN6] group (ptpn11a, 120048592 [PTPN6], 120048714 [PTPN6], 120025952 [PTPN11], 120059394 [PTPN11], 120060938 [PTPN11]), 120055111 [SHIP1] and 120025174 [CSK] group (120025174 [CSK], 120048143 [CSK], 120054204 [CSK], 120065955 [CSK]).
* sh2d1ab/120055383 [SH2D1A]/120055385 [SH2D1A] activates 120019668 [FYN] group (120019668 [FYN], 120024183 [FYN], 120023502 [LCK], 120059865 [LCK]).
* 120019668 [FYN] group activates 120032132 [PRKCQ]/120049408 [PRKCQ] and 120055111 [SHIP1] by phosphorylation.
* 120055111 [SHIP1] indirectly activates dok1b/dok2/120035187 [DOK1].
* dok1b/dok2/120035187 [DOK1] indirectly activates rasa1a/120047874 [RASA1].
* 120028113 [SH2D1B]/120050594 [SH2D1B] activates 120019668 [FYN]/120024183 [FYN].
* 120019668 [FYN]/120024183 [FYN] activates plcg1/plcg2/120054971 [PLCG1] by phosphorylation.
* plcg1/plcg2/120054971 [PLCG1] indirectly activates Calcium cation.
* plcg1/plcg2/120054971 [PLCG1] indirectly activates 120033084 [ERK] group.
* 120031342 [CRTAM]/120056481 [CRTAM] binds 120056988 [CADM1].
* 120022450 [NECTIN2] group binds cd226.
* cd226 activates the complex of 120022762 [ITGAL] group + 120019668 [FYN]/120024183 [FYN] and 120032581 [GRB2] group (120032581 [GRB2], 120033929 [GRB2], 120039012 [GRB2], 120066644 [GRB2]).
* 120032581 [GRB2] group activates 120056847 [LCP2].
* 120032581 [GRB2] group indirectly activates pik3r3b group (pik3r3b, pik3cd, 120020037 [PIK3R1_2_3], 120020698 [PIK3R1_2_3], 120020967 [PIK3R1_2_3], 120025946 [PIK3R1_2_3], 120045060 [PIK3R1_2_3], 120053720 [PIK3R1_2_3], 120055170 [PIK3R1_2_3], 120055801 [PIK3R1_2_3], 120056045 [PIK3R1_2_3], 120018079 [PIK3CA_B_D], 120020587 [PIK3CA_B_D], 120028622 [PIK3CA_B_D], 120054876 [PIK3CA_B_D], 120055757 [PIK3CA_B_D]).
* pik3r3b group indirectly activates akt2 group.
* 120032581 [GRB2] group activates 120055111 [SHIP1].
* 120055111 [SHIP1] indirectly inhibits map2k2b group (map2k2b, 120042460 [MAP2K1], 120020580 [MAP2K2], 120052438 [MAP2K2], 120054777 [MAP2K2]) and pik3r3b group.
* 120018061 [CD80]/120028926 [CD80] binds 120033504 [CD28]/120033756 [CD28]/si:dkey-1h24.6.
* 120033504 [CD28]/120033756 [CD28]/si:dkey-1h24.6 activates pik3r3b group and 120032581 [GRB2] group.
* pik3r3b group indirectly activates pdpk1b group (pdpk1b, 120034442 [PDPK1], 120044548 [PDPK1], 120060883 [PDPK1]).
* pdpk1b group indirectly activates akt2 group.

Genes
* 120020293: myosin light chain kinase 2, skeletal/cardiac muscle-like isoform X1 [K00907; EC 2.7.11.18]
* 120025069: myosin light chain kinase 3-like [K00907; EC 2.7.11.18]
* 120034069: myosin light chain kinase, smooth muscle-like isoform X1 [K00907; EC 2.7.11.18]
* 120036028: myosin light chain kinase, smooth muscle-like isoform X1 [K00907; EC 2.7.11.18]
* 120046139: myosin light chain kinase 3-like [K00907; EC 2.7.11.18]
* 120046354: myosin light chain kinase, smooth muscle-like isoform X1 [K00907; EC 2.7.11.18]
* 120051888: myosin light chain kinase family member 4-like [K00907; EC 2.7.11.18]
* 120054301: myosin light chain kinase family member 4-like [K00907; EC 2.7.11.18]
* mylk4a (120055314): myosin light chain kinase 2, skeletal/cardiac muscle [K00907; EC 2.7.11.18]
* 120058222: myosin light chain kinase, smooth muscle-like isoform X1 [K00907; EC 2.7.11.18]
* mylk2 (120060728): myosin light chain kinase 2, skeletal/cardiac muscle [K00907; EC 2.7.11.18]
* 120064442: myosin light chain kinase, smooth muscle-like isoform X1 [K00907; EC 2.7.11.18]
* 120018079: phosphatidylinositol 4,5-bisphosphate 3-kinase catalytic subunit beta isoform-like isoform X1 [K00922; EC 2.7.1.153]
* 120020587: phosphatidylinositol 4,5-bisphosphate 3-kinase catalytic subunit alpha isoform-like [K00922; EC 2.7.1.153]
* 120028622: phosphatidylinositol 4,5-bisphosphate 3-kinase catalytic subunit beta isoform-like [K00922; EC 2.7.1.153]
* 120054876: phosphatidylinositol 4,5-bisphosphate 3-kinase catalytic subunit alpha isoform [K00922; EC 2.7.1.153]
* 120055757: phosphatidylinositol 4,5-bisphosphate 3-kinase catalytic subunit alpha isoform-like [K00922; EC 2.7.1.153]
* pik3cd (120058910): phosphatidylinositol 4,5-bisphosphate 3-kinase catalytic subunit delta isoform [K00922; EC 2.7.1.153]
* 120054971: 1-phosphatidylinositol 4,5-bisphosphate phosphodiesterase gamma-1-like [K01116; EC 3.1.4.11]
* plcg1 (120061431): 1-phosphatidylinositol 4,5-bisphosphate phosphodiesterase gamma-1 [K01116; EC 3.1.4.11]
* ctnnb1 (120031679): catenin beta-1 [K02105]
* 120020037: phosphatidylinositol 3-kinase regulatory subunit gamma-like [K02649]
* 120020698: phosphatidylinositol 3-kinase regulatory subunit gamma-like [K02649]
* 120020967: phosphatidylinositol 3-kinase regulatory subunit alpha-like isoform X1 [K02649]
* 120025946: phosphatidylinositol 3-kinase regulatory subunit alpha isoform X1 [K02649]
* 120045060: phosphatidylinositol 3-kinase regulatory subunit alpha-like [K02649]
* pik3r3b (120052671): phosphoinositide-3-kinase, regulatory subunit 3b (gamma) isoform X1 [K02649]
* 120053720: phosphatidylinositol 3-kinase regulatory subunit gamma-like [K02649]
* 120055170: phosphatidylinositol 3-kinase regulatory subunit beta-like [K02649]
* 120055801: phosphatidylinositol 3-kinase regulatory subunit gamma-like [K02649]
* 120056045: phosphatidylinositol 3-kinase regulatory subunit gamma-like isoform X1 [K02649]
* 120032664: protein kinase C alpha type-like [K02677; EC 2.7.11.13]
* 120065642: protein kinase C alpha type [K02677; EC 2.7.11.13]
* 120033312: glycogen synthase kinase-3 beta isoform X1 [K03083; EC 2.7.11.26]
* 120051240: glycogen synthase kinase-3 beta-like isoform X1 [K03083; EC 2.7.11.26]
* 120058450: glycogen synthase kinase-3 beta-like isoform X1 [K03083; EC 2.7.11.26]
* 120064165: glycogen synthase kinase-3 beta-like isoform X1 [K03083; EC 2.7.11.26]
* 120055111: phosphatidylinositol 3,4,5-trisphosphate 5-phosphatase 1-like [K03084; EC 3.1.3.86]
* 120030360: fibrinogen alpha chain [K03903]
* fga (120041429): fibrinogen alpha chain [K03903]
* 120020398: partitioning defective 3 homolog isoform X1 [K04237]
* 120028005: partitioning defective 3 homolog isoform X1 [K04237]
* 120055864: partitioning defective 3 homolog [K04237]
* 120047874: ras GTPase-activating protein 1-like isoform X1 [K04352]
* rasa1a (120063054): ras GTPase-activating protein 1 isoform X1 [K04352]
* 120058606: ras-related protein Rap-1A-like [K04353]
* 120059240: ras-related protein Rap-1A-like [K04353]
* 120061134: ras-related protein O-Krev isoform X1 [K04353]
* 120065036: ras-related protein Rap-1A-like [K04353]
* fgfr1b (120021867): fibroblast growth factor receptor 1b [K04362; EC 2.7.10.1]
* 120025797: fibroblast growth factor receptor 1-A-like [K04362; EC 2.7.10.1]
* fgfr1a (120063215): fibroblast growth factor receptor 1-A [K04362; EC 2.7.10.1]
* 120066669: LOW QUALITY PROTEIN: fibroblast growth factor receptor 1-A-like [K04362; EC 2.7.10.1]
* 120032581: growth factor receptor-bound protein 2-like [K04364]
* 120033929: growth factor receptor-bound protein 2 [K04364]
* 120039012: growth factor receptor-bound protein 2-like isoform X1 [K04364]
* 120066644: growth factor receptor-bound protein 2-like [K04364]
* 120042460: dual specificity mitogen-activated protein kinase kinase 1-like [K04368; EC 2.7.12.2]
* 120020580: dual specificity mitogen-activated protein kinase kinase 2-like [K04369; EC 2.7.12.2]
* 120052438: dual specificity mitogen-activated protein kinase kinase 2-like isoform X1 [K04369; EC 2.7.12.2]
* 120054777: dual specificity mitogen-activated protein kinase kinase 2 [K04369; EC 2.7.12.2]
* map2k2b (120056021): dual specificity mitogen-activated protein kinase kinase 2b [K04369; EC 2.7.12.2]
* 120033084: mitogen-activated protein kinase 1-like [K04371; EC 2.7.11.24]
* 120037194: mitogen-activated protein kinase 1-like [K04371; EC 2.7.11.24]
* 120042809: mitogen-activated protein kinase 1-like [K04371; EC 2.7.11.24]
* 120052722: mitogen-activated protein kinase 1-like [K04371; EC 2.7.11.24]
* 120030096: ras-related C3 botulinum toxin substrate 1 [K04392]
* 120040646: ras-related C3 botulinum toxin substrate 1-like isoform X1 [K04392]
* 120040650: ras-related C3 botulinum toxin substrate 1-like isoform X1 [K04392]
* 120046821: ras-related C3 botulinum toxin substrate 1 [K04392]
* 120022191: cell division control protein 42 homolog [K04393]
* 120027141: cell division control protein 42 homolog [K04393]
* 120048613: cell division control protein 42 homolog [K04393]
* 120048723: cell division control protein 42 homolog [K04393]
* 120059210: cell division control protein 42 homolog [K04393]
* 120060785: cell division control protein 42 homolog [K04393]
* 120061169: cell division control protein 42 homolog isoform X1 [K04393]
* 120065151: cell division control protein 42 homolog [K04393]
* 120018241: serine/threonine-protein kinase PAK 1-like [K04409; EC 2.7.11.1]
* 120028675: serine/threonine-protein kinase PAK 1-like [K04409; EC 2.7.11.1]
* 120035285: serine/threonine-protein kinase PAK 2-like isoform X1 [K04410; EC 2.7.11.1]
* 120052497: serine/threonine-protein kinase PAK 2 [K04410; EC 2.7.11.1]
* pak2b (120054838): serine/threonine-protein kinase PAK 2b isoform X1 [K04410; EC 2.7.11.1]
* 120017495: mitogen-activated protein kinase 8-like isoform X1 [K04440; EC 2.7.11.24]
* 120017496: mitogen-activated protein kinase 8-like [K04440; EC 2.7.11.24]
* 120021529: mitogen-activated protein kinase 9-like isoform X1 [K04440; EC 2.7.11.24]
* 120025947: mitogen-activated protein kinase 10 isoform X1 [K04440; EC 2.7.11.24]
* 120030103: mitogen-activated protein kinase 8-like isoform X1 [K04440; EC 2.7.11.24]
* mapk10 (120044174): mitogen-activated protein kinase 10 isoform X1 [K04440; EC 2.7.11.24]
* 120046176: mitogen-activated protein kinase 8 isoform X1 [K04440; EC 2.7.11.24]
* 120046442: mitogen-activated protein kinase 8-like isoform X1 [K04440; EC 2.7.11.24]
* 120048203: mitogen-activated protein kinase 9-like isoform X1 [K04440; EC 2.7.11.24]
* 120031745: mitogen-activated protein kinase 12-like isoform X1 [K04441; EC 2.7.11.24]
* 120031746: mitogen-activated protein kinase 11-like [K04441; EC 2.7.11.24]
* 120049930: mitogen-activated protein kinase 12-like [K04441; EC 2.7.11.24]
* 120049931: mitogen-activated protein kinase 11-like [K04441; EC 2.7.11.24]
* mapk12a (120054081): mitogen-activated protein kinase 12 isoform X1 [K04441; EC 2.7.11.24]
* 120057678: mitogen-activated protein kinase 14A-like isoform X1 [K04441; EC 2.7.11.24]
* 120058796: mitogen-activated protein kinase 14A-like [K04441; EC 2.7.11.24]
* 120059107: mitogen-activated protein kinase 14A-like isoform X1 [K04441; EC 2.7.11.24]
* mapk13 (120059400): mitogen-activated protein kinase 13 [K04441; EC 2.7.11.24]
* 120060612: mitogen-activated protein kinase 12-like [K04441; EC 2.7.11.24]
* 120060986: mitogen-activated protein kinase 14A isoform X1 [K04441; EC 2.7.11.24]
* 120065006: mitogen-activated protein kinase 14A-like isoform X1 [K04441; EC 2.7.11.24]
* 120066420: mitogen-activated protein kinase 12-like isoform X1 [K04441; EC 2.7.11.24]
* akt2 (120018091): RAC-beta serine/threonine-protein kinase isoform X1 [K04456; EC 2.7.11.1]
